Coenzyme A biosynthesis in Kitasatospora aureofaciens

Class: Cofactor biosynthesis. Proteins placed by automatic annotation (unreviewed entries).

Sub-pathway: CoA from (R)-pantothenate
Step 1 of 5: pantothenate kinase (EC 2.7.1.33). Genes: coaX (HS99_0030420, A0A1E7N667), coaA (HS99_0025730, A0A1E7NAN9)
  (R)-pantothenate + ATP = (R)-4'-phosphopantothenate + ADP + H(+) [RHEA:16373]
Step 3 of 5: phosphopantothenoylcysteine decarboxylase (EC 4.1.1.36); phosphopantothenate--cysteine ligase (CTP) (EC 6.3.2.5). Genes: coaBC (HS99_0019205, A0A1E7NDN2)
  N-[(R)-4-phosphopantothenoyl]-L-cysteine + H(+) = (R)-4'-phosphopantetheine + CO2 [RHEA:16793]
  (R)-4'-phosphopantothenate + L-cysteine + CTP = N-[(R)-4-phosphopantothenoyl]-L-cysteine + CMP + diphosphate + H(+) [RHEA:19397]
Step 4 of 5: pantetheine-phosphate adenylyltransferase (EC 2.7.7.3). Genes: coaD (HS99_0038055, A0A1E7MZA3)
  (R)-4'-phosphopantetheine + ATP + H(+) = 3'-dephospho-CoA + diphosphate [RHEA:19801]
Step 5 of 5: dephospho-CoA kinase (EC 2.7.1.24). Genes: coaE (HS99_0006920, A0A1E7N4L9)
  3'-dephospho-CoA + ATP = ADP + CoA + H(+) [RHEA:18245]
